Arginine and proline metabolism - Gleimia hominis
KEGG pathway ghm00330
Organism: Gleimia hominis (Prokaryotes > Bacteria > Actinomycetota > Gleimia)
Projected from a reference pathway through KEGG orthologs, so not all of it need apply to this organism.
Class: Metabolism > Amino acid metabolism

Proline degradation, proline => glutamate (module M00970, complete in this genome)
Step 1: L-Proline => (S)-1-Pyrroline-5-carboxylate. L-Proline + Quinone <=> (S)-1-Pyrroline-5-carboxylate + Hydroquinone (R01253, EC 1.5.5.2). Catalysed by RHH-type transcriptional regulator, proline utilization regulon repressor / proline dehydrogenase / delta 1-pyrroline-5-carboxylate dehydrogenase: CJ187_009075.
Step 2: (S)-1-Pyrroline-5-carboxylate <=> L-Glutamate 5-semialdehyde. L-Glutamate 5-semialdehyde <=> (S)-1-Pyrroline-5-carboxylate + H2O (R03314). Non-enzymatic.
Step 3: L-Glutamate 5-semialdehyde => L-Glutamate. L-Glutamate 5-semialdehyde + NADP+ + H2O <=> L-Glutamate + NADPH + H+ (R13148, EC 1.2.1.88). Catalysed by RHH-type transcriptional regulator, proline utilization regulon repressor / proline dehydrogenase / delta 1-pyrroline-5-carboxylate dehydrogenase: CJ187_009075.

Further reactions
  (S)-1-Pyrroline-5-carboxylate <=> L-Proline. L-Proline + NADP+ <=> (S)-1-Pyrroline-5-carboxylate + NADPH + H+ (R01251, EC 1.5.1.2). Catalysed by pyrroline-5-carboxylate reductase: proC (CJ187_002175).
  (S)-1-Pyrroline-5-carboxylate <=> L-Proline. L-Proline + NAD+ <=> (S)-1-Pyrroline-5-carboxylate + NADH + H+ (R01248, EC 1.5.1.2). Catalysed by pyrroline-5-carboxylate reductase: proC.
  Creatinine => N-Methylhydantoin. Creatinine + H2O <=> N-Methylhydantoin + Ammonia (R02922, EC 3.5.4.21). Catalysed by cytosine/creatinine deaminase: codA (CJ187_005735).
  L-Glutamate 5-semialdehyde => L-Glutamate. L-Glutamate 5-semialdehyde + NAD+ + H2O <=> L-Glutamate + NADH + H+ (R00245, EC 1.2.1.88). Catalysed by RHH-type transcriptional regulator, proline utilization regulon repressor / proline dehydrogenase / delta 1-pyrroline-5-carboxylate dehydrogenase: CJ187_009075.
  (S)-1-Pyrroline-5-carboxylate => L-Glutamate. (S)-1-Pyrroline-5-carboxylate + NAD+ + 2 H2O <=> L-Glutamate + NADH + H+ (R00707, EC 1.2.1.88). Catalysed by RHH-type transcriptional regulator, proline utilization regulon repressor / proline dehydrogenase / delta 1-pyrroline-5-carboxylate dehydrogenase: CJ187_009075.
  L-1-Pyrroline-3-hydroxy-5-carboxylate => Hydroxyproline. Hydroxyproline + NAD+ <=> L-1-Pyrroline-3-hydroxy-5-carboxylate + NADH + H+ (R03291, EC 1.5.1.2). Catalysed by pyrroline-5-carboxylate reductase: proC.
  L-1-Pyrroline-3-hydroxy-5-carboxylate => Hydroxyproline. Hydroxyproline + NADP+ <=> L-1-Pyrroline-3-hydroxy-5-carboxylate + NADPH + H+ (R03293, EC 1.5.1.2). Catalysed by pyrroline-5-carboxylate reductase: proC.
  L-4-Hydroxyglutamate semialdehyde => L-erythro-4-Hydroxyglutamate. L-erythro-4-Hydroxyglutamate + NADH + H+ <=> L-4-Hydroxyglutamate semialdehyde + NAD+ + H2O (R05051, EC 1.2.1.88). Catalysed by RHH-type transcriptional regulator, proline utilization regulon repressor / proline dehydrogenase / delta 1-pyrroline-5-carboxylate dehydrogenase: CJ187_009075.
  L-erythro-4-Hydroxyglutamate => (4R)-4-Hydroxy-2-oxoglutarate. L-erythro-4-Hydroxyglutamate + 2-Oxoglutarate <=> (4R)-4-Hydroxy-2-oxoglutarate + L-Glutamate (R05052, EC 2.6.1.1). Catalysed by aspartate aminotransferase: CJ187_000415.
  L-1-Pyrroline-3-hydroxy-5-carboxylate => L-erythro-4-Hydroxyglutamate. L-1-Pyrroline-3-hydroxy-5-carboxylate + NAD+ + 2 H2O <=> L-erythro-4-Hydroxyglutamate + NADH + H+ (R04444, EC 1.2.1.88). Catalysed by RHH-type transcriptional regulator, proline utilization regulon repressor / proline dehydrogenase / delta 1-pyrroline-5-carboxylate dehydrogenase: CJ187_009075.
  L-1-Pyrroline-3-hydroxy-5-carboxylate => L-erythro-4-Hydroxyglutamate. L-1-Pyrroline-3-hydroxy-5-carboxylate + NADP+ + 2 H2O <=> L-erythro-4-Hydroxyglutamate + NADPH + H+ (R04445, EC 1.2.1.88). Catalysed by RHH-type transcriptional regulator, proline utilization regulon repressor / proline dehydrogenase / delta 1-pyrroline-5-carboxylate dehydrogenase: CJ187_009075.

Modules complete in this genome
  Proline degradation, proline => glutamate (M00970)
